Organism: Staphylococcus lloydii. Proteins placed by automatic annotation (unreviewed entries).

Member: carnitine 3-dehydrogenase (EC 1.1.1.108). Genes: ISP08_02645 (A0A7T1B0T3)
  carnitine + NAD(+) = 3-dehydrocarnitine + NADH + H(+) [RHEA:19265]

Pathway: carnitine metabolism (amine and polyamine metabolism) in Staphylococcus lloydii.
